Methylglyoxal degradation in Extensimonas vulgaris

Class: Secondary metabolite metabolism. Proteins placed by automatic annotation (unreviewed entries).

Sub-pathway: (R)-lactate from methylglyoxal
Step 1 of 2: lactoylglutathione lyase (EC 4.4.1.5). Genes: DFR45_107117 (A0A369ALJ2)
  (R)-S-lactoylglutathione = methylglyoxal + glutathione [RHEA:19069]
Step 2 of 2: hydroxyacylglutathione hydrolase (EC 3.1.2.6). Genes: gloB (DFR45_101530, A0A369ARJ9)
  an S-(2-hydroxyacyl)glutathione + H2O = a 2-hydroxy carboxylate + glutathione + H(+) [RHEA:21864]
